Pathway: Citrate cycle (TCA cycle) - Geoglobus ahangari
KEGG pathway gah00020
Organism: Geoglobus ahangari (Prokaryotes > Archaea > Methanobacteriota > Geoglobus)
Projected from a reference pathway through KEGG orthologs, so not all of it need apply to this organism.
Class: Metabolism > Carbohydrate metabolism

The citrate cycle (TCA cycle, Krebs cycle) is an important aerobic pathway for the final steps of the oxidation of carbohydrates and fatty acids. The cycle starts with acetyl-CoA, the activated form of acetate, derived from glycolysis and pyruvate oxidation for carbohydrates and from beta oxidation of fatty acids. The two-carbon acetyl group in acetyl-CoA is transferred to the four-carbon compound of oxaloacetate to form the six-carbon compound of citrate. In a series of reactions two carbons in citrate are oxidized to CO2 and the reaction pathway supplies NADH for use in the oxidative phosphorylation and other metabolic processes. The pathway also supplies important precursor metabolites including 2-oxoglutarate. At the end of the cycle the remaining four-carbon part is transformed back to oxaloacetate. According to the genome sequence data, many organisms seem to lack genes for the full cycle, but contain genes for specific segments.

Citrate cycle, second carbon oxidation, 2-oxoglutarate => oxaloacetate (module M00011, complete in this genome):
1) 2-Oxoglutarate + Enzyme N6-(lipoyl)lysine => [Dihydrolipoyllysine-residue succinyltransferase] S-succinyldihydrolipoyllysine. Reaction R00621 then R03316 or R01700. No gene is listed for this step.
2) [Dihydrolipoyllysine-residue succinyltransferase] S-succinyldihydrolipoyllysine <=> Succinyl-CoA + Enzyme N6-(dihydrolipoyl)lysine. Reaction R02570. No gene is listed for this step.
3) Enzyme N6-(dihydrolipoyl)lysine <=> Enzyme N6-(lipoyl)lysine. Reaction R07618. No gene is listed for this step.
- Alternative to steps 1-2: 2-Oxoglutarate <=> Succinyl-CoA. 2 Reduced ferredoxin + Succinyl-CoA + CO2 + 2 H+ <=> 2 Oxidized ferredoxin + 2-Oxoglutarate + CoA (R01197, EC 1.2.7.11, 1.2.7.3). Catalysed by 2-oxoglutarate/2-oxoacid ferredoxin oxidoreductase subunit alpha: GAH_02013; 2-oxoglutarate/2-oxoacid ferredoxin oxidoreductase subunit beta: GAH_02012; 2-oxoglutarate ferredoxin oxidoreductase subunit delta: GAH_00762.
4) Succinyl-CoA <=> Succinate. ATP + Succinate + CoA <=> ADP + Orthophosphate + Succinyl-CoA (R00405, EC 6.2.1.5). Catalysed by succinyl-CoA synthetase alpha subunit: GAH_00783; succinyl-CoA synthetase beta subunit: GAH_00784.
5) Succinate <=> Fumarate. Quinone + Succinate <=> Hydroquinone + Fumarate (R02164, EC 1.3.5.1). Catalysed by succinate dehydrogenase flavoprotein subunit: GAH_00782; succinate dehydrogenase iron-sulfur subunit: GAH_00781; succinate dehydrogenase cytochrome b subunit: GAH_00780; succinate dehydrogenase membrane anchor subunit: GAH_00779.
6) Fumarate <=> (S)-Malate. (S)-Malate <=> Fumarate + H2O (R01082, EC 4.2.1.2). Catalysed by fumarate hydratase subunit alpha: GAH_00526; fumarate hydratase subunit beta: GAH_00527.
7) (S)-Malate <=> Oxaloacetate. (S)-Malate + NAD+ <=> Oxaloacetate + NADH + H+ (R00342, EC 1.1.1.37). Catalysed by malate dehydrogenase: GAH_00039.

Citrate cycle (TCA cycle, Krebs cycle) (module M00009, partly present):
1) Acetyl-CoA + Oxaloacetate <=> Citrate. Citrate + CoA <=> Acetyl-CoA + H2O + Oxaloacetate (R00351, EC 2.3.3.5). Catalysed by 2-methylcitrate synthase: GAH_00258.
2) Citrate <=> Isocitrate. Reaction R01325 then R01900 or R01324. No gene is listed for this step.
3) Isocitrate => 2-Oxoglutarate. Isocitrate + NADP+ <=> Oxalosuccinate + NADPH + H+ (R01899, EC 1.1.1.42). Catalysed by isocitrate dehydrogenase: GAH_01703. Then: Oxalosuccinate <=> 2-Oxoglutarate + CO2 (R00268, EC 1.1.1.42). Catalysed by isocitrate dehydrogenase: GAH_01703. Alternatively: Isocitrate + NADP+ <=> 2-Oxoglutarate + CO2 + NADPH + H+ (R00267, EC 1.1.1.42). Catalysed by isocitrate dehydrogenase: GAH_01703.
4) 2-Oxoglutarate + Enzyme N6-(lipoyl)lysine => [Dihydrolipoyllysine-residue succinyltransferase] S-succinyldihydrolipoyllysine. Reaction R00621 then R03316 or R01700. No gene is listed for this step.
5) [Dihydrolipoyllysine-residue succinyltransferase] S-succinyldihydrolipoyllysine <=> Succinyl-CoA + Enzyme N6-(dihydrolipoyl)lysine. Reaction R02570. No gene is listed for this step.
6) Enzyme N6-(dihydrolipoyl)lysine <=> Enzyme N6-(lipoyl)lysine. Reaction R07618. No gene is listed for this step.
- Alternative to steps 4-5: 2-Oxoglutarate <=> Succinyl-CoA. Reaction R01197 (GAH_02013, GAH_02012, GAH_00762), as in the alternative to steps 1-2 of module M00011.
7) Succinyl-CoA <=> Succinate. Reaction R00405 (GAH_00783, GAH_00784), as in step 4 of module M00011.
8) Succinate <=> Fumarate. Reaction R02164 (GAH_00782, GAH_00781, GAH_00780, GAH_00779), as in step 5 of module M00011.
9) Fumarate <=> (S)-Malate. Reaction R01082 (GAH_00526, GAH_00527), as in step 6 of module M00011.
10) (S)-Malate <=> Oxaloacetate. Reaction R00342 (GAH_00039), as in step 7 of module M00011.

Further reactions:
- Pyruvate <=> Acetyl-CoA. 2 Reduced ferredoxin + Acetyl-CoA + CO2 + 2 H+ <=> 2 Oxidized ferredoxin + Pyruvate + CoA (R01196, EC 1.2.7.1, 1.2.7.11). Catalysed by pyruvate ferredoxin oxidoreductase alpha subunit: GAH_01439, GAH_02022; pyruvate ferredoxin oxidoreductase beta subunit: GAH_00572, GAH_01438; pyruvate ferredoxin oxidoreductase delta subunit: GAH_01440, GAH_02023; pyruvate ferredoxin oxidoreductase gamma subunit: GAH_00570, GAH_01441, GAH_02024; 2-oxoglutarate/2-oxoacid ferredoxin oxidoreductase subunit alpha: GAH_02013; 2-oxoglutarate/2-oxoacid ferredoxin oxidoreductase subunit beta: GAH_02012.
- Pyruvate => Oxaloacetate. ATP + Pyruvate + HCO3- <=> ADP + Orthophosphate + Oxaloacetate (R00344, EC 6.4.1.1). Catalysed by pyruvate carboxylase subunit A: GAH_01775; pyruvate carboxylase subunit B: GAH_00125.

Modules complete in this genome:
- Citrate cycle, second carbon oxidation, 2-oxoglutarate => oxaloacetate (M00011)
- Pyruvate oxidation, pyruvate => acetyl-CoA (M00307)
